# Bacterial chemotaxis - Caldicellulosiruptor kronotskyensis
KEGG pathway ckn02030
Organism: Caldicellulosiruptor kronotskyensis (Prokaryotes > Bacteria > other Bacillota > Caldicellulosiruptor)
The steps and any description are KEGG's general ones. This genome's genes are matched to them by orthology.
Class: Cellular Processes > Cell motility

Interactions and regulation (reference wiring, genes placed by orthology)
Calkro_0416 [cheA] group (Calkro_0416 [cheA], Calkro_0486 [cheA], Calkro_0944 [cheA], Calkro_2055 [cheA]) activates Calkro_0412 [cheY] group (Calkro_0412 [cheY], Calkro_0476 [cheY], Calkro_0943 [cheY], Calkro_2400 [cheY], Calkro_2052 [cheY], Calkro_2049 [cheY]) and Calkro_0411 [cheB] group (Calkro_0411 [cheB], Calkro_1850 [cheB], Calkro_2056 [cheB], Calkro_2317 [cheB]) by phosphorylation.
Calkro_0411 [cheB] group activates and inhibits Calkro_0131 [mcp] group (Calkro_0131 [mcp], Calkro_2050 [mcp], Calkro_0324 [mcp], Calkro_0332 [mcp], Calkro_0409 [mcp], Calkro_0946 [mcp], Calkro_2058 [mcp], Calkro_1567 [mcp], Calkro_2372 [mcp]) by demethylation.
Calkro_0131 [mcp] group activates the complex of Calkro_0410 [cheW] group (Calkro_0410 [cheW], Calkro_0487 [cheW], Calkro_0945 [cheW], Calkro_2057 [cheW], Calkro_0530 [cheW]) + Calkro_0416 [cheA] group.
Calkro_0412 [cheY] group acts indirectly on the complex of Calkro_0475 [fliN] + Calkro_0474 [fliM] + Calkro_0463 [fliG].
Calkro_0412 [cheY] group dissociates from Calkro_0488 [cheC].
Calkro_0488 [cheC] binds Calkro_0489 [cheD].
Calkro_0489 [cheD] activates Calkro_0131 [mcp] group.
The complex of Calkro_0475 [fliN] + Calkro_0474 [fliM] + Calkro_0463 [fliG] acts indirectly on the complex of Calkro_1622 [motA] + Calkro_1621 [motB].
Calkro_0415 [cheR]/Calkro_1820 [cheR]/Calkro_2053 [cheR] activates and inhibits Calkro_0131 [mcp] group by methylation.
Calkro_0414 [cheX]/Calkro_0501 [cheX] inhibits Calkro_0412 [cheY] group by dephosphorylation.
Calkro_0475 [fliN] inhibits Calkro_0412 [cheY] group by dephosphorylation.
D-Ribose activates Calkro_0386 [rbsB].

Genes
Calkro_0131: methyl-accepting chemotaxis sensory transducer [K03406]
Calkro_2050: methyl-accepting chemotaxis sensory transducer [K03406]
Calkro_0324: methyl-accepting chemotaxis sensory transducer [K03406]
Calkro_0332: methyl-accepting chemotaxis sensory transducer [K03406]
Calkro_0409: methyl-accepting chemotaxis sensory transducer [K03406]
Calkro_0946: methyl-accepting chemotaxis sensory transducer [K03406]
Calkro_2058: methyl-accepting chemotaxis sensory transducer [K03406]
Calkro_1567: methyl-accepting chemotaxis sensory transducer with Cache sensor [K03406]
Calkro_2372: methyl-accepting chemotaxis sensory transducer [K03406]
Calkro_0386: periplasmic binding protein/LacI transcriptional regulator [K10439]
Calkro_0416: CheA signal transduction histidine kinase [K03407; EC 2.7.13.3]
Calkro_0486: CheA signal transduction histidine kinase [K03407; EC 2.7.13.3]
Calkro_0944: CheA signal transduction histidine kinase [K03407; EC 2.7.13.3]
Calkro_2055: putative CheA signal transduction histidine kinase [K03407; EC 2.7.13.3]
Calkro_0410: CheW protein [K03408]
Calkro_0487: CheW protein [K03408]
Calkro_0945: CheW protein [K03408]
Calkro_2057: CheW protein [K03408]
Calkro_0530: CheW protein [K03408]
Calkro_0412: response regulator receiver protein [K03413]
Calkro_0476: response regulator receiver protein [K03413]
Calkro_0943: response regulator receiver protein [K03413]
Calkro_2400: response regulator receiver protein [K03413]
Calkro_2052: response regulator receiver protein [K03413]
Calkro_2049: response regulator receiver protein [K03413]
Calkro_0488: CheC, inhibitor of MCP methylation [K03410]
Calkro_0414: CheC domain protein [K03409]
Calkro_0501: CheC domain protein [K03409]
Calkro_0411: response regulator receiver modulated CheB methylesterase [K03412; EC 3.1.1.61, 3.5.1.44]
Calkro_1850: response regulator receiver modulated CheB methylesterase [K03412; EC 3.1.1.61, 3.5.1.44]
Calkro_2056: response regulator receiver modulated CheB methylesterase [K03412; EC 3.1.1.61, 3.5.1.44]
Calkro_2317: response regulator receiver modulated CheB methylesterase [K03412; EC 3.1.1.61, 3.5.1.44]
Calkro_0489: CheD [K03411; EC 3.5.1.44]
Calkro_0415: MCP methyltransferase, CheR-type [K00575; EC 2.1.1.80]
Calkro_1820: MCP methyltransferase, CheR-type [K00575; EC 2.1.1.80]
Calkro_2053: MCP methyltransferase, CheR-type [K00575; EC 2.1.1.80]
Calkro_0463: flagellar motor switch protein FliG [K02410]
Calkro_0474: flagellar motor switch protein FliM [K02416]
Calkro_0475: CheC, inhibitor of MCP methylation / FliN fusion protein [K02417]
Calkro_1622: MotA/TolQ/ExbB proton channel [K02556]
Calkro_1621: OmpA/MotB domain protein [K02557]
